NAD(+) biosynthesis in Nocardiopsis mwathae

Class: Cofactor biosynthesis. Proteins placed by automatic annotation (unreviewed entries).

Sub-pathway: iminoaspartate from L-aspartate (oxidase route)
Step 1 of 1: L-aspartate oxidase (EC 1.4.3.16); nicotinate-nucleotide diphosphorylase (carboxylating) (EC 2.4.2.19). Genes: HNR23_005083 (A0A7X0D800)
  L-aspartate + O2 = iminosuccinate + H2O2 [RHEA:25876]
  nicotinate beta-D-ribonucleotide + CO2 + diphosphate = quinolinate + 5-phospho-alpha-D-ribose 1-diphosphate + 2 H(+) [RHEA:12733]

Sub-pathway: nicotinate D-ribonucleotide from nicotinate
Step 1 of 1: nicotinate phosphoribosyltransferase (EC 6.3.4.21). Genes: HNR23_000412 (A0A7W9YDZ3)
  5-phospho-alpha-D-ribose 1-diphosphate + nicotinate + ATP + H2O = nicotinate beta-D-ribonucleotide + ADP + phosphate + diphosphate [RHEA:36163]

Sub-pathway: deamido-NAD(+) from nicotinate D-ribonucleotide
Step 1 of 1: nicotinate-nucleotide adenylyltransferase (EC 2.7.7.18). Genes: nadD (HNR23_002875, A0A7W9YIX6)
  nicotinate beta-D-ribonucleotide + ATP + H(+) = deamido-NAD(+) + diphosphate [RHEA:22860]

Sub-pathway: NAD(+) from deamido-NAD(+) (L-Gln route)
Step 1 of 1: NAD(+) synthase (glutamine-hydrolyzing) (EC 6.3.5.1). Genes: nadE (HNR23_002656, A0A7X0D6C5)
  deamido-NAD(+) + L-glutamine + ATP + H2O = L-glutamate + AMP + diphosphate + NAD(+) + H(+) [RHEA:24384]

Sub-pathway: NAD(+) from deamido-NAD(+) (ammonia route)
Step 1 of 1: NAD(+) synthase (EC 6.3.1.5). Genes: nadE (HNR23_004708, A0A7X0D7N1)
  deamido-NAD(+) + NH4(+) + ATP = AMP + diphosphate + NAD(+) + H(+) [RHEA:21188]

Sub-pathway: quinolinate from L-kynurenine
Step 2 of 3: kynureninase (EC 3.7.1.3). Genes: kynU (HNR23_001049, A0A7X0D5C3)
  L-kynurenine + H2O = anthranilate + L-alanine + H(+) [RHEA:16813]
  3-hydroxy-L-kynurenine + H2O = 3-hydroxyanthranilate + L-alanine + H(+) [RHEA:25143]

Sub-pathway: quinolinate from iminoaspartate
Step 1 of 1: quinolinate synthase (EC 2.5.1.72). Genes: nadA (HNR23_000438, A0A7W9YDW8)
  iminosuccinate + dihydroxyacetone phosphate = quinolinate + phosphate + 2 H2O + H(+) [RHEA:25888]
